GRID2-related spinocerebellar ataxia
Mus musculus, Rat Genome Database disease ontology annotations

An autosomal dominant cerebellar ataxia that is characterized by cognitive delay, abnormal eye movements, and hearing loss.

Identifier: DOID:0050988
Parent terms: is a autosomal dominant cerebellar ataxia
Evidence codes: ISO sequence orthology

Genes annotated directly (1):
- Grid2 (glutamate receptor, ionotropic, delta 2): ISO from ClinVar PMID:25741868
